L-histidine degradation into L-glutamate in Pseudooceanicola pacificus

Class: Amino-acid degradation. Proteins placed by automatic annotation (unreviewed entries).

Sub-pathway: N-formimidoyl-L-glutamate from L-histidine
Step 1 of 3: histidine ammonia-lyase (EC 4.3.1.3). Genes: hutH (GLS40_05915, A0A844WBW8)
  L-histidine = trans-urocanate + NH4(+) [RHEA:21232]
Step 2 of 3: urocanate hydratase (EC 4.2.1.49). Genes: hutU (GLS40_05905, A0A844WD26)
  4-imidazolone-5-propanoate = trans-urocanate + H2O [RHEA:13101]
Step 3 of 3: imidazolonepropionase (EC 3.5.2.7). Genes: hutI (GLS40_05920, A0A844W9L0)
  4-imidazolone-5-propanoate + H2O = N-formimidoyl-L-glutamate [RHEA:23660]
